D-ribose degradation in Shewanella oneidensis MR-1

Class: Carbohydrate metabolism. Proteins placed by automatic annotation (unreviewed entries).

Sub-pathway: D-ribose 5-phosphate from beta-D-ribopyranose
Step 2 of 2: ribokinase (EC 2.7.1.15). Genes: rbsK (SO_0810, Q8EIM8)
  D-ribose + ATP = D-ribose 5-phosphate + ADP + H(+) [RHEA:13697]
